Organism: [Bacillus] enclensis. Proteins placed by automatic annotation (unreviewed entries).

Sub-pathway: CTP from cytidine
Step 1 of 3: uridine/cytidine kinase (EC 2.7.1.48). Genes: udk (GA0061094_1254, A0A0V8HN43)
  cytidine + ATP = CMP + ADP + H(+) [RHEA:24674]
  uridine + ATP = UMP + ADP + H(+) [RHEA:16825]

Pathway: CTP biosynthesis via salvage pathway (pyrimidine metabolism) in [Bacillus] enclensis.
